Pathway: Glyoxylate and dicarboxylate metabolism - Paraphotobacterium marinum
KEGG pathway pmai00630
Organism: Paraphotobacterium marinum (Prokaryotes > Bacteria > other Gammaproteobacteria > Paraphotobacterium)
The steps and any description are KEGG's general ones. This genome's genes are matched to them by orthology.
Class: Metabolism > Carbohydrate metabolism

## Glyoxylate cycle (module M00012, partly present)
1. Acetyl-CoA + Oxaloacetate <=> Citrate. Reaction R00351. No gene is listed for this step.
2. Citrate <=> cis-Aconitate. Reaction R01325. No gene is listed for this step.
3. cis-Aconitate <=> Isocitrate. Reaction R01900. No gene is listed for this step.
4. Isocitrate => Glyoxylate. Isocitrate <=> Succinate + Glyoxylate (R00479, EC 4.1.3.1). Catalysed by isocitrate/methylisocitrate lyase: CF386_05125.
5. Acetyl-CoA + Glyoxylate <=> (S)-Malate. (S)-Malate + CoA <=> Acetyl-CoA + H2O + Glyoxylate (R00472, EC 2.3.3.9). Catalysed by malate synthase: aceB (CF386_05120).
6. (S)-Malate <=> Oxaloacetate. (S)-Malate + NAD+ <=> Oxaloacetate + NADH + H+ (R00342, EC 1.1.1.37). Catalysed by malate dehydrogenase: CF386_04240.

## Further reactions
  Acetyl-CoA => Acetoacetyl-CoA. 2 Acetyl-CoA <=> CoA + Acetoacetyl-CoA (R00238, EC 2.3.1.9). Catalysed by acetyl-CoA C-acetyltransferase: CF386_11585.
  Acetoacetyl-CoA => (R)-3-Hydroxybutanoyl-CoA. (R)-3-Hydroxybutanoyl-CoA + NADP+ <=> Acetoacetyl-CoA + NADPH + H+ (R01977, EC 1.1.1.36). Catalysed by acetoacetyl-CoA reductase: CF386_11590.
  Glycine => L-Serine. 5,10-Methylenetetrahydrofolate + Glycine + H2O <=> Tetrahydrofolate + L-Serine (R00945, EC 2.1.2.1). Catalysed by glycine hydroxymethyltransferase: glyA (CF386_07775).
  Glycine => Ammonia. Glycine + Tetrahydrofolate + NAD+ <=> 5,10-Methylenetetrahydrofolate + Ammonia + CO2 + NADH + H+ (R01221, EC 1.4.1.27). Catalysed by glycine cleavage system P protein (glycine dehydrogenase): gcvP (CF386_07765); dihydrolipoyl dehydrogenase: lpdA (CF386_02005); glycine cleavage system T protein (aminomethyltransferase): gcvT (CF386_07780); glycine cleavage system H protein: gcvH (CF386_07770).
  L-Glutamate => L-Glutamine. ATP + L-Glutamate + Ammonia <=> ADP + Orthophosphate + L-Glutamine (R00253, EC 6.3.1.2). Catalysed by glutamine synthetase: glnA (CF386_03630).
  Acetate => Acetyl-CoA. ATP + Acetate + CoA <=> AMP + Diphosphate + Acetyl-CoA (R00235, EC 6.2.1.1). Catalysed by acetyl-CoA synthetase: CF386_04005.
  4-Hydroxy-2-oxoglutarate <=> Pyruvate + Glyoxylate (R00470, EC 4.1.3.42). Catalysed by 2-dehydro-3-deoxyphosphogluconate aldolase / (4S)-4-hydroxy-2-oxoglutarate aldolase: CF386_06440.

## Modules complete in this genome
  Glycine cleavage system (M00621)
